2686091.3 (emmamglass/ProbioticsAndWomensHealth): Taurine and hypotaurine metabolism
Organism: Virgibacillus ihumii
5 reactions and 7 genes.
The model file names no subsystems; reactions are grouped by the subsystem or pathway that their identifiers have in BiGG, VMH, KEGG or MetaCyc, so a group may be only a fragment of its pathway.
Identifiers like vil:CFK37_09915 are KEGG genes, often of other species, which seem to stand in for this genome's matching genes.

reaction | equation | compartment | EC | gene rule | PMID
taurine:pyruvate aminotransferase | Taurine + Pyruvate <-> L-Alanine + Sulfoacetaldehyde | cytosol | 2.6.1.77 | vil:CFK37_09915 or lao:AOX59_17185 | -
Acetyl-Phosphate:Sulfite S-Acetyltransferase (Acyl-Phosphate | Phosphate + Sulfoacetaldehyde -> Sulfite + Acetylphosphate | cytosol | 2.3.3.15 | vne:CFK40_05900 | -
Acetate Kinase (Ec:2.7.2.1) | ATP + Acetate <-> ADP + Acetylphosphate | cytosol | 2.7.2.1, 2.7.2.15 | vne:CFK40_08155 | -
Acetyl-Coa:Phosphate Acetyltransferase | Phosphate + Acetyl-CoA <-> CoA + Acetylphosphate | cytosol | 2.3.1.8 | vir:X953_17540 | -
(5-L-Glutamyl)-Peptide:Taurine 5-Glutamyltransferase | (5-L-Glutamyl)-peptide + Taurine <-> 5-Glutamyl-taurine + Peptide | cytosol | 2.3.2.2 | hpaz:K756_11830 or ocn:CUC15_04710 | -